One subsystem of EMBL GEMs Pseudohongiella spirulinae KCTC 32221, a genome-scale metabolic model of Pseudohongiella spirulinae KCTC 32221: 5 reactions and 4 genes.
The model file names no subsystems; reactions are grouped by the subsystem or pathway that their identifiers have in BiGG, VMH, KEGG or MetaCyc, so a group may be only a fragment of its pathway.

- H+ + D-Lactaldehyde + Nicotinamide adenine dinucleotide - reduced <-> (R)-Propane-1,2-diol + Nicotinamide adenine dinucleotide in the cytosol. Lacaldehyde reductase (R-propane-1,2-diol forming) (EC 1.1.1.77), no gene assigned.
- Dihydroxyacetone phosphate -> Methylglyoxal + Phosphate in the cytosol. Methylglyoxal synthase (EC 4.2.3.3), spontaneous (no gene).
- H+ + Methylglyoxal + Nicotinamide adenine dinucleotide phosphate - reduced -> Acetol + Nicotinamide adenine dinucleotide phosphate in the cytosol. Aldose reductase (methylglyoxal) (EC 1.1.1.-), encoded by WP_058022591.1.
- Reduced glutathione + Methylglyoxal -> (R)-S-Lactoylglutathione in the cytosol. Lactoylglutathione lyase (EC 4.4.1.5), encoded by WP_058022178.1.
- H2O + (R)-S-Lactoylglutathione -> Reduced glutathione + H+ + D-Lactate in the cytosol. Hydroxyacylglutathione hydrolase (EC 3.1.2.6), encoded by WP_058021579.1 or WP_058022466.1.

Genes: WP_058022591.1, WP_058021579.1, WP_058022466.1, WP_058022178.1

Subsystem: Methylglyoxal Metabolism